Lanosterol biosynthesis in Clathrospora elynae

Class: Terpene metabolism. Proteins placed by automatic annotation (unreviewed entries).

Sub-pathway: lanosterol from farnesyl diphosphate
Step 1 of 3: squalene synthase (EC 2.5.1.21). Genes: EJ02DRAFT_403100 (A0A6A5SZ34)
  2 (2E,6E)-farnesyl diphosphate + NADH + H(+) = squalene + 2 diphosphate + NAD(+) [RHEA:32299]
  2 (2E,6E)-farnesyl diphosphate + NADPH + H(+) = squalene + 2 diphosphate + NADP(+) [RHEA:32295]
Step 2 of 3: squalene monooxygenase (EC 1.14.14.17). Genes: EJ02DRAFT_421786 (A0A6A5T0Y7)
  squalene + reduced [NADPH--hemoprotein reductase] + O2 = (S)-2,3-epoxysqualene + oxidized [NADPH--hemoprotein reductase] + H2O + H(+) [RHEA:25282]
